L-homoserine biosynthesis

Organism: Physcomitrella patens
Source: MossCyc enzyme list, placed on PMN pathways by enzyme name (computationally predicted pathway/genome database)

Identifier: HOMOSERSYN-PWY
Pathway class: Other Amino Acid Biosynthesis
Part of: superpathway of L-threonine biosynthesis; superpathway of L-isoleucine biosynthesis I; superpathway of L-lysine, L-threonine and L-methionine biosynthesis II
Linked pathways: L-homoserine -> L-methionine biosynthesis I -> L-threonine biosynthesis; L-homoserine -> L-threonine biosynthesis -> L-methionine biosynthesis I; L-aspartate -> L-aspartate biosynthesis
Evidence in the reference record: experimental

Summary (from the reference record of this pathway):
General Background: The amino-acid L-aspartate is central to the synthesis of several other amino-acids (see superpathway of lysine, threonine and methionine biosynthesis II), amongst those are L-threonine and L-methionine. Both of these compounds are synthesized from L-homoserine via O-phospho-L-homoserine. The pathway presented here shows the conversion of L-aspartate into O-phospho-L-homoserine. Although this pathway is composed of three catalytic steps, in bacteria and plant, the first (EC 2.7.2.4) and third (EC 1.1.1.3) of these steps are catalyzed by a multifunctional enzyme [PMID 16216875].

Steps:
1. L-aspartate + ATP => L-aspartyl-4-phosphate + ADP (EC 2.7.2.4; ASPARTATEKIN-RXN)
   enzyme: aspartate kinase, encoded by Pp3c21_360, Pp3c5_15490, Pp3c25_5840, Pp3c25_5870, Pp3c22_2050, Pp3c16_8500
2. L-aspartyl-4-phosphate + NADPH + H+ <=> L-aspartate 4-semialdehyde + phosphate + NADP+ (EC 1.2.1.11; ASPARTATE-SEMIALDEHYDE-DEHYDROGENASE-RXN)
   enzyme: aspartate-semialdehyde dehydrogenase, encoded by Pp3c5_10760
3. L-aspartate 4-semialdehyde + NAD(P)H + H+ => L-homoserine + NAD(P)+ (EC 1.1.1.3; HOMOSERDEHYDROG-RXN)
   enzyme: homoserine dehydrogenase, encoded by Pp3c5_15490, Pp3c25_5840, Pp3c25_5870, Pp3c16_8500

Genes (7): Pp3c21_360, Pp3c5_15490, Pp3c25_5840, Pp3c25_5870, Pp3c22_2050, Pp3c16_8500, Pp3c5_10760
